Cysteine and methionine metabolism - Microterricola viridarii
KEGG pathway mvd00270
Organism: Microterricola viridarii (Prokaryotes > Bacteria > Actinomycetota > Microterricola)
Projected from a reference pathway through KEGG orthologs, so not all of it need apply to this organism.
Class: Metabolism > Amino acid metabolism

Cysteine biosynthesis, serine => cysteine (module M00021, complete in this genome):
1. L-Serine <=> O-Acetyl-L-serine. L-Serine + Acetyl-CoA <=> O-Acetyl-L-serine + CoA (R00586, EC 2.3.1.30). Catalysed by serine O-acetyltransferase: AWU67_02710.
2. O-Acetyl-L-serine + Hydrogen sulfide => L-Cysteine. O-Acetyl-L-serine + Hydrogen sulfide <=> L-Cysteine + Acetate (R00897, EC 2.5.1.47). Catalysed by cysteine synthase: AWU67_02715.

Methionine biosynthesis, aspartate => homoserine => methionine (module M00017, partly present):
1. L-Aspartate => 4-Phospho-L-aspartate. ATP + L-Aspartate <=> ADP + 4-Phospho-L-aspartate (R00480, EC 2.7.2.4). Catalysed by aspartate kinase: AWU67_11710.
2. 4-Phospho-L-aspartate => L-Aspartate 4-semialdehyde. L-Aspartate 4-semialdehyde + Orthophosphate + NADP+ <=> 4-Phospho-L-aspartate + NADPH + H+ (R02291, EC 1.2.1.11). Catalysed by aspartate-semialdehyde dehydrogenase: AWU67_11705.
3. L-Aspartate 4-semialdehyde <=> L-Homoserine. L-Homoserine + NAD+ <=> L-Aspartate 4-semialdehyde + NADH + H+ (R01773, EC 1.1.1.3). Catalysed by homoserine dehydrogenase: AWU67_02680. Alternatively: L-Homoserine + NADP+ <=> L-Aspartate 4-semialdehyde + NADPH + H+ (R01775, EC 1.1.1.3). Catalysed by homoserine dehydrogenase: AWU67_02680.
4. L-Homoserine <=> O-Succinyl-L-homoserine. Succinyl-CoA + L-Homoserine <=> CoA + O-Succinyl-L-homoserine (R01777, EC 2.3.1.46). Catalysed by homoserine O-acetyltransferase/O-succinyltransferase: AWU67_02365.
5. O-Succinyl-L-homoserine => L-Cystathionine. Reaction R03260. No gene is listed for this step.
6. From the product of step 3: L-Homoserine => O-Phospho-L-homoserine. ATP + L-Homoserine <=> ADP + O-Phospho-L-homoserine (R01771, EC 2.7.1.39). Catalysed by homoserine kinase: AWU67_02690.
7. O-Phospho-L-homoserine => L-Cystathionine. Reaction R13363. No gene is listed for this step.
8. L-Cystathionine => L-Homocysteine. L-Cystathionine + H2O <=> L-Homocysteine + Ammonia + Pyruvate (R01286, EC 4.4.1.13). Catalysed by cysteine-S-conjugate beta-lyase: AWU67_01285.
9. L-Homocysteine => L-Methionine. 5-Methyltetrahydrofolate + L-Homocysteine <=> Tetrahydrofolate + L-Methionine (R00946, EC 2.1.1.13). Catalysed by 5-methyltetrahydrofolate--homocysteine methyltransferase: AWU67_07800. Alternatively: 5-Methyltetrahydropteroyltri-L-glutamate + L-Homocysteine <=> Tetrahydropteroyltri-L-glutamate + L-Methionine (R04405, EC 2.1.1.14). Catalysed by 5-methyltetrahydropteroyltriglutamate--homocysteine methyltransferase: AWU67_08795.

Methionine salvage pathway (module M00034, partly present):
1. L-Methionine => S-Adenosyl-L-methionine. Orthophosphate + Diphosphate + S-Adenosyl-L-methionine <=> ATP + L-Methionine + H2O (R00177, EC 2.5.1.6). Catalysed by S-adenosylmethionine synthetase: AWU67_05290.
2. S-Adenosyl-L-methionine => S-Adenosylmethioninamine. Reaction R00178. No gene is listed for this step.
3. S-Adenosylmethioninamine => 5'-Methylthioadenosine. Reaction R01920. No gene is listed for this step.
4. 5'-Methylthioadenosine => 5-Methylthio-D-ribose. 5'-Methylthioadenosine + H2O <=> Adenine + 5-Methylthio-D-ribose (R01401, EC 3.2.2.9). Catalysed by adenosylhomocysteine nucleosidase: AWU67_04490.
5. 5-Methylthio-D-ribose => S-Methyl-5-thio-D-ribose 1-phosphate. ATP + 5-Methylthio-D-ribose <=> ADP + S-Methyl-5-thio-D-ribose 1-phosphate (R04143, EC 2.7.1.100). Catalysed by 5-methylthioribose kinase: AWU67_05610, AWU67_05655.
6. S-Methyl-5-thio-D-ribose 1-phosphate <=> S-Methyl-5-thio-D-ribulose 1-phosphate (R04420, EC 5.3.1.23). Catalysed by methylthioribose-1-phosphate isomerase: AWU67_05605.
7. S-Methyl-5-thio-D-ribulose 1-phosphate => 2,3-Diketo-5-methylthiopentyl-1-phosphate. S-Methyl-5-thio-D-ribulose 1-phosphate <=> 2,3-Diketo-5-methylthiopentyl-1-phosphate + H2O (R07392, EC 4.2.1.109). Catalysed by methylthioribulose-1-phosphate dehydratase: AWU67_05620.
8. 2,3-Diketo-5-methylthiopentyl-1-phosphate => 2-Hydroxy-3-keto-5-methylthiopentenyl-1-phosphate. Reaction R07393. No gene is listed for this step.
9. 2-Hydroxy-3-keto-5-methylthiopentenyl-1-phosphate => 1,2-Dihydroxy-5-(methylthio)pent-1-en-3-one. Reaction R07394. No gene is listed for this step.
* Alternative to steps 8-9: 2,3-Diketo-5-methylthiopentyl-1-phosphate => 1,2-Dihydroxy-5-(methylthio)pent-1-en-3-one. 2,3-Diketo-5-methylthiopentyl-1-phosphate + H2O <=> 1,2-Dihydroxy-5-(methylthio)pent-1-en-3-one + Orthophosphate (R07395, EC 3.1.3.77). Catalysed by enolase-phosphatase E1: AWU67_05615.
10. 1,2-Dihydroxy-5-(methylthio)pent-1-en-3-one => 4-Methylthio-2-oxobutanoic acid. 1,2-Dihydroxy-5-(methylthio)pent-1-en-3-one + Oxygen <=> 4-Methylthio-2-oxobutanoic acid + Formate (R07364, EC 1.13.11.54). Catalysed by 1,2-dihydroxy-3-keto-5-methylthiopentene dioxygenase: AWU67_05660.
11. 4-Methylthio-2-oxobutanoic acid => L-Methionine. Reaction R07396 or R12507. No gene is listed for this step.

Further reactions:
* S-Adenosyl-L-homocysteine => S-Ribosyl-L-homocysteine. S-Adenosyl-L-homocysteine + H2O <=> S-Ribosyl-L-homocysteine + Adenine (R00194, EC 3.2.2.9). Catalysed by adenosylhomocysteine nucleosidase: AWU67_04490.
* S-Adenosyl-L-homocysteine => L-Homocysteine. S-Adenosyl-L-homocysteine + H2O <=> Adenosine + L-Homocysteine (R00192, EC 3.13.2.1). Catalysed by adenosylhomocysteinase: AWU67_02145.
* Methanethiol => L-Methionine. O-Acetyl-L-homoserine + Methanethiol <=> L-Methionine + Acetate (R00651, EC 2.5.1.49). Catalysed by O-acetylhomoserine (thiol)-lyase: AWU67_02370, AWU67_13575.
* 1,2-Dihydroxy-5-(methylthio)pent-1-en-3-one => 3-(Methylthio)propanoate. 1,2-Dihydroxy-5-(methylthio)pent-1-en-3-one + Oxygen <=> 3-(Methylthio)propanoate + Formate + CO (R07363, EC 1.13.11.53). Catalysed by 1,2-dihydroxy-3-keto-5-methylthiopentene dioxygenase: AWU67_05660.
* L-Homoserine => O-Acetyl-L-homoserine. Acetyl-CoA + L-Homoserine <=> CoA + O-Acetyl-L-homoserine (R01776, EC 2.3.1.31). Catalysed by homoserine O-acetyltransferase/O-succinyltransferase: AWU67_02365.
* O-Acetyl-L-homoserine => L-Homocysteine. O-Acetyl-L-homoserine + Hydrogen sulfide <=> L-Homocysteine + Acetate (R01287, EC 2.5.1.49). Catalysed by O-acetylhomoserine (thiol)-lyase: AWU67_02370, AWU67_13575.
* O-Acetyl-L-homoserine => L-Homocysteine. O-Acetyl-L-homoserine + Thiosulfate + Thioredoxin + H+ <=> L-Homocysteine + Sulfite + Thioredoxin disulfide + Acetate (R02026). Catalysed by O-acetylhomoserine (thiol)-lyase: AWU67_02370, AWU67_13575.
* 2-Oxobutanoate <=> (S)-2-Aminobutanoate. (S)-2-Aminobutanoate + 2-Oxoglutarate <=> 2-Oxobutanoate + L-Glutamate (R10991, EC 2.6.1.42). Catalysed by branched-chain amino acid aminotransferase: AWU67_03865.
* L-Cysteine <=> Pyruvate. L-Cysteine + H2O <=> Hydrogen sulfide + Pyruvate + Ammonia (R00782, EC 4.4.1.13). Catalysed by cysteine-S-conjugate beta-lyase: AWU67_01285.
* 3-Sulfino-L-alanine => 3-Sulfinylpyruvate. 3-Sulfino-L-alanine + 2-Oxoglutarate <=> 3-Sulfinylpyruvate + L-Glutamate (R02619, EC 2.6.1.1). Catalysed by aspartate aminotransferase: AWU67_13010.
* Mercaptopyruvate => 3-Mercaptolactate. 3-Mercaptolactate + NAD+ <=> Mercaptopyruvate + NADH + H+ (R03104, EC 1.1.1.27). Catalysed by L-lactate dehydrogenase: AWU67_16565.
* Mercaptopyruvate => Pyruvate. Mercaptopyruvate + Thioredoxin <=> Hydrogen sulfide + Pyruvate + Thioredoxin disulfide (R03105, EC 2.8.1.2). Catalysed by thiosulfate/3-mercaptopyruvate sulfurtransferase: AWU67_04995, AWU67_07815, AWU67_12945.
* L-Cysteine <=> Mercaptopyruvate. L-Cysteine + 2-Oxoglutarate <=> Mercaptopyruvate + Glutamate (R00896, EC 2.6.1.1). Catalysed by aspartate aminotransferase: AWU67_13010.
* L-Cysteate <=> 3-Sulfopyruvate. L-Cysteate + 2-Oxoglutarate <=> 3-Sulfopyruvate + L-Glutamate (R02433, EC 2.6.1.1). Catalysed by aspartate aminotransferase: AWU67_13010.
* L-Cystine => Thiocysteine. L-Cystine + H2O <=> Pyruvate + Ammonia + Thiocysteine (R02408, EC 4.4.1.13). Catalysed by cysteine-S-conjugate beta-lyase: AWU67_01285.
* L-Serine => Dehydroalanine. L-Serine <=> Dehydroalanine + H2O (R00590, EC 4.3.1.17). Catalysed by L-serine dehydratase: AWU67_09995.
* O-Phospho-L-serine <=> 3-Phosphonooxypyruvate. O-Phospho-L-serine + 2-Oxoglutarate <=> 3-Phosphonooxypyruvate + L-Glutamate (R04173, EC 2.6.1.52). Catalysed by phosphoserine aminotransferase: AWU67_10835.
* 3-Phosphonooxypyruvate <=> 3-Phospho-D-glycerate. 3-Phospho-D-glycerate + NAD+ <=> 3-Phosphonooxypyruvate + NADH + H+ (R01513, EC 1.1.1.95). Catalysed by D-3-phosphoglycerate dehydrogenase / 2-oxoglutarate reductase: AWU67_03575.
* O-Phospho-L-serine => L-Cysteine. O-Phospho-L-serine + Hydrogen sulfide <=> L-Cysteine + Orthophosphate (R07274, EC 2.5.1.47). Catalysed by cysteine synthase: AWU67_02715.
* (2R)-3-Sulfolactate <=> 3-Sulfopyruvate. (2R)-3-Sulfolactate + NAD+ <=> 3-Sulfopyruvate + NADH + H+ (R07136, EC 1.1.1.37). Catalysed by malate dehydrogenase: AWU67_00270.

Modules complete in this genome:
* Cysteine biosynthesis, serine => cysteine (M00021)
